Pyridoxal 5'-phosphate biosynthesis in Desmospora activa DSM 45169

Class: Cofactor biosynthesis. Proteins placed by automatic annotation (unreviewed entries).

Member: pyridoxal 5'-phosphate synthase (glutamine hydrolyzing) (EC 4.3.3.6). Genes: pdxS (C8J48_3252, A0A2T4Z4U8)
  aldehydo-D-ribose 5-phosphate + D-glyceraldehyde 3-phosphate + L-glutamine = pyridoxal 5'-phosphate + L-glutamate + phosphate + 3 H2O + H(+) [RHEA:31507]
Member: pyridoxal 5'-phosphate synthase (glutamine hydrolyzing) (EC 4.3.3.6); glutaminase (EC 3.5.1.2). Genes: pdxT (C8J48_3253, A0A2T4Z4Z1)
  aldehydo-D-ribose 5-phosphate + D-glyceraldehyde 3-phosphate + L-glutamine = pyridoxal 5'-phosphate + L-glutamate + phosphate + 3 H2O + H(+) [RHEA:31507]
  L-glutamine + H2O = L-glutamate + NH4(+) [RHEA:15889]
